One subsystem of Path2Models BMID000000141105, a genome-scale metabolic model of Trichophyton verrucosum (strain HKI 0517): 5 reactions and 2 genes.
The model assigns no subsystems; reactions are grouped by the KEGG pathway of their KEGG reaction, so a group may be only a fragment of its pathway. Arrows are two-way because the pipeline did not curate directions.

reaction | equation | compartment | EC | gene rule | PMID
trans-3-Chloro-2-propene-1-ol:NAD+ oxidoreductase | H(+) + NADH(2-) + trans-3-Chloroallyl aldehyde <-> 3-chloroprop-2-en-1-ol + NAD(+) | intracellular | 1.1.1.1 | TRV_07407 | -
cis-3-chloro-2-propene-1-ol:NAD+ oxidoreductase | H(+) + NADH(2-) + cis-3-Chloroallyl aldehyde <-> cis-3-chloroprop-2-en-1-ol + NAD(+) | intracellular | 1.1.1.1 | TRV_07407 | -
Chloroacetaldehyde:NAD+ oxidoreductase | 2 H(+) + NADH(2-) + chloroacetate <-> chloroacetaldehyde + H2O + NAD(+) | intracellular | 1.2.1.-, 1.2.1.3 | TRV_03424 | -
R05237 | H2O + trans-3-Chloroallyl aldehyde <-> 2 H(+) + 3-chloroacrylate | intracellular | 1.2.1.3 | TRV_03424 | -
R05238 | H2O + cis-3-Chloroallyl aldehyde <-> 2 H(+) + cis-3-Chloroacrylic acid | intracellular | 1.2.1.3 | TRV_03424 | -

Genes: TRV_07407, TRV_03424

Subsystem: Chloroalkane and chloroalkene degradation